Lipid metabolism > lipid trafficking > endoplasmic reticulum-plasma membrane lipid transfer > lipid transfer protein (ORP3a)
Setaria viridis, MapMan bin assignment (PLAZA 5.0)

Identifier: 5.8.1.1
Parent bin: Lipid metabolism > lipid trafficking > endoplasmic reticulum-plasma membrane lipid transfer

Genes assigned to this bin (1):
- LOC117839071 (oxysterol-binding protein-related protein 3C)
